Organism: Algoriphagus yeomjeoni. Proteins placed by automatic annotation (unreviewed entries).

Sub-pathway: 1-deoxy-D-xylulose 5-phosphate from D-glyceraldehyde 3-phosphate and pyruvate
Step 1 of 1: 1-deoxy-D-xylulose-5-phosphate synthase (EC 2.2.1.7). Genes: dxs (LV83_00194, A0A327PZ55)
  D-glyceraldehyde 3-phosphate + pyruvate + H(+) = 1-deoxy-D-xylulose 5-phosphate + CO2 [RHEA:12605]

Pathway: 1-deoxy-D-xylulose 5-phosphate biosynthesis (metabolic intermediate biosynthesis) in Algoriphagus yeomjeoni.
